pinocembrin C-glucosylation

Organism: Miscanthus sinensis
Source: MsinensisCyc enzyme list, placed on PMN pathways by enzyme name (computationally predicted pathway/genome database)

Steps:
1. (2S)-pinocembrin + a reduced [NADPH-hemoprotein reductase] + dioxygen => 2,5,7-trihydroxyflavanone + an oxidized [NADPH-hemoprotein reductase] + H2O (EC 1.14.14.162; RXN-14083)
   no enzyme is linked to this step in the database
2. 2,5,7-trihydroxyflavanone + H+ <=> 1-phenyl-3-(2,4,6-trihydroxyphenyl)propane-1,3-dione (RXN-14084; spontaneous)
3. UDP-α-D-glucose + 1-phenyl-3-(2,4,6-trihydroxyphenyl)propane-1,3-dione => 1-phenyl-3-(3-C-glucosyl-2,4,6-trihydroxyphenyl)propane-1,3-dione + UDP + H+ (EC 2.4.1.360; RXN-14085)
   enzyme: 1-phenyl-3-(2,4,6-trihydroxyphenyl)propane-1,3-dione 3-C-glucosyltransferase, encoded by Misin18G134800, Misin19G127000, Misin19G126200, Misin19G126600, MisinT492800, Misin07G184500
4. 1-phenyl-3-(3-C-glucosyl-2,4,6-trihydroxyphenyl)propane-1,3-dione => 8-C-glucosyl chrysin + H2O (EC 4.2.1.M14; RXN-14087)
   no enzyme is linked to this step in the database
5. 1-phenyl-3-(3-C-glucosyl-2,4,6-trihydroxyphenyl)propane-1,3-dione => H+ + 6-C-glucosyl chrysin + H2O (EC 4.2.1.M14; RXN-14088)
   no enzyme is linked to this step in the database
   follows step 3

Genes (6): Misin18G134800, Misin19G127000, Misin19G126200, Misin19G126600, MisinT492800, Misin07G184500

Identifier: PWY-7189
Synonyms: C-glucosylchrysin biosynthesis
Pathway class: Flavone Biosynthesis
Linked pathways: (2S)-pinocembrin -> pinobanksin biosynthesis
Expected taxonomic range: Viridiplantae
Expected taxonomic range: Viridiplantae
References: PMID 17404902, 1824129, 16651765, 12026171, 11172671, 20647377, 19411659, 16494903

Summary (from the reference record of this pathway):
C-glycosides are widespread in the plant kingdom and have been shown to occur in at least 20 families of angiosperms. Moreover, they have also been found in insects and microbes [PMID 17404902] and are attributed to a broad range of biological activities. They act as antioxidants [PMID 1824129], show antimicrobial activity [PMID 16651765], facilitate mycorrhizal symbioses [PMID 12026171], screen and protect from UV and are valuable agents in preventing lipoprotein oxidation and cancer development [PMID 11172671] in humans. C-glycosideflavonoids represent the largest group of C-glycosides in plants and are especially dominant in cereals such as maize, wheat and rice [PMID 17404902]. The special attachment of the aglycone directly to the C1 of the pyranose ring of a sugar confers high structural stability to the C-glycosides which even withstand acidic treatment. The pathway has been shown to proceed via 2-hydroxyflavanone precursors. This first committed reaction of the pathway is catalyzed by a flavanone 2-hydroxylase which hydoxylates the corresponding flavanones [PMID 20647377]. The C-glycosyltransferase only acts on the open form of the 2-hydroxyflavanones, i.e. dibenzoylmethane tautomers which are subsequently glycosylated in either the 6C or 8C position of the A ring [PMID 19411659]. In vitro experiments showed that upon acidic treatment the 2-hydroxyflavanone glucosides were dehydrated to the corresponding flavones forming a mixture of 6C and 8C-glycosylflavones. However, in planta experiments demonstrated the existence of a C-glycosylflavanone dehydratase which preferentially catalyzed the formation of 6C-glycosylflavones [PMID 19411659]. C-glycosylflavones extracted from rice revealed a pattern of β-D-glucose attached to 6C and β-D-arabinopyranose attached to 8C of the A-ring whereas in wheat the pattern was β-D-glucose in 6C and β-D-xylopyranose in the 8C position [PMID 16494903]. To date the characterized C-glycosyltransferases only act on UDP-α-D-glucose in vitro [PMID 19411659] and the question whether or not one or more C-glycosyltransferases are involved in the pathway remains to be shown. Besides 8C-hexosyl chrysin and 6C-hexosyl chrysin various other C-glycosylflavones in cereals are produced from either (2S)-naringenin (see C-glycosylflavone biosynthesis I) or eriodictyol (see C-glycosylflavone biosynthesis II).
